EMBL GEMs Vibrio mexicanus CAIM 1540: Exchange and demand reactions
Organism: Vibrio mexicanus CAIM 1540
224 reactions.

Boundary reactions, extracellular space, both ways: D-Glucose; H2O; 1,4-alpha-D-glucan; H+; Bicarbonate; 2 Hydroxymethyl phenol; 2-Phosphoglycolate; D-Glycerate 2-phosphate; 3,4-Dihydroxybenzoate; L-Leucine; 3-Hydroxypropanoate; 3-Oxoadipate; L-alanine-D-glutamate-meso-2,6-diaminoheptanedioate; 3-Phospho-D-glycerate; 4-Hydroxyphenylacetaldehyde; L-Alanine; 4-Hydroxy-L-threonine; Chloride; L-alanine-D-glutamate-meso-2,6-diaminoheptanedioate-D-alanine; 5-Dehydro-D-gluconate; L-Arabinose; 4-Aminobutanoate; Acetaldehyde; N-Acetyl-D-galactosamine 1-phosphate; N-Acetyl-D-glucosamine 1-phosphate; N-Acetyl-D-glucosamine; Acetate; Choline; N-Acetyl-D-mannosamine; Cis-Aconitate; Phosphate; O-Acetyl-L-serine; Adenosine; Inosine; Ammonium; Adenine; Agmatine; Aminoimidazole-riboside; L-Malate; D-Alanyl-D-alanine; L-Asparagine; L-Cysteine; D-Alanine; L-Glutamine; Glycine; L-Serine; L-Threonine; L-Arginine; Allantoin; AMP; Cys-Gly; Maltose; D Arabinose; Fe3+; Arbutin; L-Lysine; Ornithine; L-Aspartate; Arsenite; Arsenate; Potassium; L-Proline; Cellobiose; Methanol; Butanol; Butyrate (n-C4:0); Calcium; Choline sulfate; N,N'-diacetylchitobiose; Citrate; Magnesium; Mn2+; Co2+; Zinc; Succinate; Formate; Oxalate; CMP; CO2; Coenzyme A; Core oligosaccharide lipid A; Cu2+; Hydrogen cyanide; O2; L-Glutamate; Cytidine; Deoxyadenosine; Deoxyinosine; DAMP; DCMP; Deoxycytidine; Dodecanoate (n-C12:0); 2-Dehydro-3-deoxy-D-gluconate; DGMP; Deoxyguanosine; DIMP; Dimethyl sulfide; Dimethyl sulfoxide; Deoxyribose; DTMP; DUMP; Deoxyuridine; 1-deoxy-D-xylulose; Phosphoethanolamine KDO(2)-lipid (A); D-Galacturonate; Hexadecanoate (n-C16:0); Hexadecenoate (n-C16:1); Octadecanoate (n-C18:0); Octadecenoate (n-C18:1); Tetradecanoate (n-C14:0); Ethanolamine; Ethanol; H2; Formaldehyde; Fe2+; Enterochelin; Fe-enterobactin; Formamide; D-Fructose; Fumarate; D-Glucose 1-phosphate; Sn-Glycero-3-phosphocholine; Sn-Glycero-3-phospho-1-inositol; Glycerophosphoserine; Alpha-D-Galactose 1-phosphate; Reduced glutathione; D-Gluconate; D-Glucuronate 1-phosphate; D-Glucuronate; Glycerol 3-phosphate; Glycine betaine; Glycerol 2-phosphate; (R)-Glycerate; Glycolate; Glycerol; GMP; Guanosine; Hydrogen peroxide; Guanine; Hydrogen sulfide; L-Homoserine; 4-Hydroxyphenylacetate; Hydroquinone; Hypoxanthine; Hexanoate (n-C6:0); Taurine; Isobutyrate; Isocitrate; L-Idonate; L-Isoleucine.
Boundary reactions, extracellular space, both ways: IMP; Indole; Myo-Inositol; KDO(2)-lipid IV(A); Lactose; KDO(2)-lipid (A); L-Lactate; Mannobiose (beta-1,4); Mannotriose (beta-1,4); Mannotetraose; Melibiose; L-Methionine; Molybdate; Undecaprenyl diphosphate; Nitrous oxide; NMN; Nitrite; UMP; N Ribosylnicotinamide C11H15N2O5; Nitrate; Nitric oxide; Uridine; Oxaloacetate; Phenylacetaldehyde; Phenylacetic acid; (R)-Pantothenate; Propanal; Propionate (n-C3:0); Phenylpropanoate; L-Prolinylglycine; Putrescine; Pyridoxine; Pyruvate; Quinate; UDPglucose; Sulfate; L-Tyrosine; Raffinose; Spermidine; Thiocyanate; UDPgalactose; Urea; Salicin; D-Sorbitol; Sulfite; Sulfur; Sucrose; D-tartrate; Tetrathionate; Thiamin; Thymidine; Trimethylamine; Trimethylamine N-oxide; Toluene; Trehalose; Thiosulfate; Tetradecenoate (n-C14:1); Tyramine; UDP-N-acetyl-D-glucosamine; Undecaprenyl phosphate; UDP-N-acetyl-D-galactosamine; UDP-D-glucuronate; Xanthine; Xanthosine 5'-phosphate; Xanthosine.
Boundary reactions, cytosol, leaves the system: 2-Octaprenyl-6-hydroxyphenol; P-Cresol; 4-Hydroxy-benzyl alcohol; 5'-deoxyribose; Bis-molybdopterin guanine dinucleotide; Heme O; 4-hydroxy-5-methyl-3(2H)-furanone; Lipoate (protein bound); Siroheme.